Organism: Oryza alta
Source: MapMan bin assignment (PLAZA 5.0)

Genes assigned to this bin (2):
- GWHGAZTO011743
- GWHGAZTO063858

MapMan bin: Protein biosynthesis > organelle machinery > mitochondrial ribosome > mitochondrial ribosome-associated proteins > ribosome biogenesis GTPase (SIN2)
Identifier: 17.7.1.3.3
Parent bin: Protein biosynthesis > organelle machinery > mitochondrial ribosome > mitochondrial ribosome-associated proteins
